A KEGG organism pathway
Organism: Ruania suaedae (Prokaryotes > Bacteria > Actinomycetota > Ruania)
Projected from a reference pathway through KEGG orthologs, so not all of it need apply to this organism.

[Reactions]
2,4,6/3,5-Pentahydroxycyclohexanone <=> 3D-3,5/4-Trihydroxycyclohexane-1,2-dione. 2,4,6/3,5-Pentahydroxycyclohexanone <=> 3D-3,5/4-Trihydroxycyclohexane-1,2-dione + H2O (R02782, EC 4.2.1.44). Catalysed by inosose dehydratase: LQF12_09910, LQF12_05970.
3D-3,5/4-Trihydroxycyclohexane-1,2-dione => 5-Deoxy-D-glucuronate. 3D-3,5/4-Trihydroxycyclohexane-1,2-dione + H2O <=> 5-Deoxy-D-glucuronate (R08603, EC 3.7.1.22). Catalysed by 3D-(3,5/4)-trihydroxycyclohexane-1,2-dione acylhydrolase (decyclizing): iolD (LQF12_00135).
5-Deoxy-D-glucuronate <=> 2-Deoxy-5-keto-D-gluconic acid (R08503, EC 5.3.1.30). Catalysed by 5-deoxy-glucuronate isomerase: iolB (LQF12_00140).
2-Deoxy-5-keto-D-gluconic acid => 2-Deoxy-5-keto-D-gluconic acid 6-phosphate. 2-Deoxy-5-keto-D-gluconic acid + ATP <=> 2-Deoxy-5-keto-D-gluconic acid 6-phosphate + ADP (R05661, EC 2.7.1.92). Catalysed by 5-dehydro-2-deoxygluconokinase: iolC (LQF12_00150).
3-Oxopropanoate => Acetyl-CoA. 3-Oxopropanoate + CoA + NAD+ <=> Acetyl-CoA + CO2 + NADH + H+ (R00705, EC 1.2.1.18, 1.2.1.27). Catalysed by malonate-semialdehyde dehydrogenase (acetylating) / methylmalonate-semialdehyde dehydrogenase: LQF12_05965.
3-Oxopropanoate => Acetyl-CoA. 3-Oxopropanoate + CoA + NADP+ <=> Acetyl-CoA + CO2 + NADPH + H+ (R00706, EC 1.2.1.18). Catalysed by malonate-semialdehyde dehydrogenase (acetylating) / methylmalonate-semialdehyde dehydrogenase: LQF12_05965.
Glycerone phosphate => D-Glyceraldehyde 3-phosphate. D-Glyceraldehyde 3-phosphate <=> Glycerone phosphate (R01015, EC 5.3.1.1). Catalysed by triosephosphate isomerase (TIM): tpiA (LQF12_07675).
1D-myo-Inositol 3-phosphate => 1-Phosphatidyl-1D-myo-inositol 3-phosphate. 1D-myo-Inositol 3-phosphate + CDP-diacylglycerol <=> 1-Phosphatidyl-1D-myo-inositol 3-phosphate + CMP (R13328, EC 2.7.8.-). Catalysed by phosphatidylinositol phosphate synthase: LQF12_08550.
D-Glucose 6-phosphate <=> 1D-myo-Inositol 3-phosphate (R07324, EC 5.5.1.4). Catalysed by myo-inositol-1-phosphate synthase: LQF12_16255.

This pathway is Inositol phosphate metabolism - Ruania suaedae.
KEGG pathway rsua00562
Class: Metabolism > Carbohydrate metabolism
